Organism: Pandion haliaetus. Proteins placed by automatic annotation (unreviewed entries).

Member: prostaglandin-E synthase (EC 5.3.99.3). Genes: Ptges2 (PANHAL_R00491, A0A7L2WVK9)
  prostaglandin H2 = prostaglandin E2 [RHEA:12893]
  prostaglandin H2 = (12S)-hydroxy-(5Z,8E,10E)-heptadecatrienoate + malonaldehyde [RHEA:48644]
Member. Genes: Ptgs1 (PANHAL_R12550, A0A7L2WFV9)
  (9Z,12Z)-octadecadienoate + AH2 + O2 = (9R)-hydroxy-(10E,12Z)-octadecadienoate + A + H2O [RHEA:75447]
  (9Z,12Z)-octadecadienoate + AH2 + O2 = (9S)-hydroxy-(10E,12Z)-octadecadienoate + A + H2O [RHEA:75459]
  (9Z,12Z)-octadecadienoate + AH2 + O2 = (13S)-hydroxy-(9Z,11E)-octadecadienoate + A + H2O [RHEA:75451]
  (9Z,12Z)-octadecadienoate + AH2 + O2 = (13R)-hydroxy-(9Z,11E)-octadecadienoate + A + H2O [RHEA:75455]

Pathway: prostaglandin biosynthesis (lipid metabolism) in Pandion haliaetus.
